# Bacterial chemotaxis - Thiomicrospira sp. S5
KEGG pathway thio02030
Organism: Thiomicrospira sp. S5 (Prokaryotes > Bacteria > other Gammaproteobacteria > Thiomicrospira)
Projected from a reference pathway through KEGG orthologs, so not all of it need apply to this organism.
Class: Cellular Processes > Cell motility

Interactions and regulation (reference wiring, genes placed by orthology)
  Key: -> activation, -| inhibition, => induced expression, =| repressed expression, --- binding, -+- dissociation, ..> indirect effect, -/- lost interaction, ... state change.
  AYJ59_05295 [cheA]/AYJ59_09585 [cheA] -> AYJ59_07855 [cheY] group (AYJ59_07855 [cheY], AYJ59_09565 [cheY], AYJ59_09595 [cheY], AYJ59_09905 [cheY]); AYJ59_09545 [cheB]; AYJ59_05990 [cheV]/AYJ59_06895 [cheV] (phosphorylation)
  AYJ59_09545 [cheB] -> AYJ59_00325 [mcp] group (AYJ59_00325 [mcp], AYJ59_00425 [mcp], AYJ59_01600 [mcp], AYJ59_01830 [mcp], AYJ59_01985 [mcp], AYJ59_02040 [mcp], AYJ59_02670 [mcp], AYJ59_03035 [mcp], AYJ59_03090 [mcp], AYJ59_03640 [mcp], AYJ59_04005 [mcp], AYJ59_04060 [mcp], AYJ59_06235 [mcp], AYJ59_06350 [mcp], AYJ59_06590 [mcp], AYJ59_07220 [mcp], AYJ59_08985 [mcp], AYJ59_09365 [mcp], AYJ59_09370 [mcp], AYJ59_09540 [mcp], AYJ59_09755 [mcp], AYJ59_10285 [mcp], AYJ59_10305 [mcp], AYJ59_10385 [mcp], AYJ59_10400 [mcp]) (demethylation, inhibition)
  AYJ59_00325 [mcp] group -> the complex of AYJ59_09560 [cheW]/AYJ59_09580 [cheW]/AYJ59_09695 [cheW] + AYJ59_05295 [cheA]/AYJ59_09585 [cheA]
  AYJ59_07855 [cheY] group ..> the complex of AYJ59_06260 [fliN] + AYJ59_06255 [fliM] + AYJ59_06210 [fliG]
  the complex of AYJ59_06260 [fliN] + AYJ59_06255 [fliM] + AYJ59_06210 [fliG] ..> the complex of AYJ59_05710 [motA] group (AYJ59_05710 [motA], AYJ59_06240 [motA], AYJ59_11360 [motA], AYJ59_11420 [motA]) + AYJ59_05715 [motB]/AYJ59_06245 [motB]/AYJ59_11355 [motB]
  AYJ59_05290 [cheD] -> AYJ59_00325 [mcp] group
  AYJ59_09550 [cheR] -> AYJ59_00325 [mcp] group (methylation, inhibition)
  AYJ59_09590 [cheZ] -| AYJ59_07855 [cheY] group (dephosphorylation)
  AYJ59_06260 [fliN] -| AYJ59_07855 [cheY] group (dephosphorylation)

Genes
  AYJ59_00325: hypothetical protein [K03406]
  AYJ59_00425: hypothetical protein [K03406]
  AYJ59_01600: hypothetical protein [K03406]
  AYJ59_01830: hypothetical protein [K03406]
  AYJ59_01985: chemotaxis protein [K03406]
  AYJ59_02040: chemotaxis protein [K03406]
  AYJ59_02670: chemotaxis protein [K03406]
  AYJ59_03035: hypothetical protein [K03406]
  AYJ59_03090: hypothetical protein [K03406]
  AYJ59_03640: chemotaxis protein [K03406]
  AYJ59_04005: hypothetical protein [K03406]
  AYJ59_04060: hypothetical protein [K03406]
  AYJ59_06235: chemotaxis protein [K03406]
  AYJ59_06350: hypothetical protein [K03406]
  AYJ59_06590: hypothetical protein [K03406]
  AYJ59_07220: chemotaxis protein [K03406]
  AYJ59_08985: hypothetical protein [K03406]
  AYJ59_09365: hypothetical protein [K03406]
  AYJ59_09370: hypothetical protein [K03406]
  AYJ59_09540: chemotaxis protein [K03406]
  AYJ59_09755: hypothetical protein [K03406]
  AYJ59_10285: chemotaxis protein [K03406]
  AYJ59_10305: chemotaxis protein [K03406]
  AYJ59_10385: hypothetical protein [K03406]
  AYJ59_10400: chemotaxis protein [K03406]
  AYJ59_05295: chemotaxis protein CheA [K03407; EC 2.7.13.3]
  AYJ59_09585: chemotaxis protein CheA [K03407; EC 2.7.13.3]
  AYJ59_09560: chemotaxis protein CheW [K03408]
  AYJ59_09580: chemotaxis protein CheW [K03408]
  AYJ59_09695: chemotaxis protein CheW [K03408]
  AYJ59_07855: histidine kinase [K03413]
  AYJ59_09565: Fis family transcriptional regulator [K03413]
  AYJ59_09595: histidine kinase [K03413]
  AYJ59_09905: hypothetical protein [K03413]
  AYJ59_09590: chemotaxis protein CheZ [K03414]
  AYJ59_09545: chemotaxis response regulator protein-glutamate methylesterase [K03412; EC 3.1.1.61, 3.5.1.44]
  AYJ59_05990: chemotaxis protein CheW [K03415]
  AYJ59_06895: response regulator receiver protein [K03415]
  AYJ59_05290: chemotaxis protein CheD [K03411; EC 3.5.1.44]
  AYJ59_09550: chemotaxis protein CheR [K00575; EC 2.1.1.80]
  AYJ59_06210: flagellar motor switch protein FliG [K02410]
  AYJ59_06255: flagellar motor switch protein FliM [K02416]
  AYJ59_06260: flagellar motor switch protein FliN [K02417]
  AYJ59_05710: biopolymer transporter ExbB [K02556]
  AYJ59_06240: flagellar motor stator protein MotA [K02556]
  AYJ59_11360: biopolymer transporter ExbB [K02556]
  AYJ59_11420: flagellar motor protein MotA [K02556]
  AYJ59_05715: cell envelope biogenesis protein OmpA [K02557]
  AYJ59_06245: flagellar motor protein MotB [K02557]
  AYJ59_11355: cell envelope biogenesis protein OmpA [K02557]
